A KEGG organism pathway
Organism: Pyrobaculum ferrireducens (Prokaryotes > Archaea > Thermoproteota > Pyrobaculum)
The steps and any description are KEGG's general ones. This genome's genes are matched to them by orthology.

Reactions
  ADP-glucose => Amylose. ADP-glucose + Amylose <=> ADP + Amylose (R02421, EC 2.4.1.21). Catalysed by starch synthase: P186_0605.
  Starch => D-Glucose 1-phosphate. Starch + Orthophosphate <=> Amylose + D-Glucose 1-phosphate (R02111, EC 2.4.1.1). Catalysed by glycogen phosphorylase: P186_0601; 4-alpha-glucanotransferase: P186_2573.
  D-Glucose => D-Glucose 6-phosphate. ATP + D-Glucose <=> ADP + D-Glucose 6-phosphate (R00299, EC 2.7.1.2). Catalysed by glucokinase: P186_0611.
  D-Glucose + ADP-glucose => alpha,alpha-Trehalose. ADP-glucose + D-Glucose <=> alpha,alpha-Trehalose + ADP (R08946, EC 2.4.1.245). Catalysed by trehalose synthase: P186_2621.
  D-Glucose + UDP-glucose => alpha,alpha-Trehalose. UDP-glucose + D-Glucose <=> alpha,alpha-Trehalose + UDP (R11306, EC 2.4.1.245). Catalysed by trehalose synthase: P186_2621.
  D-Glucose 6-phosphate <=> D-Fructose 6-phosphate (R00771, EC 5.3.1.9). Catalysed by glucose/mannose-6-phosphate isomerase: P186_2875.
  UDP-glucose + D-Glucose 6-phosphate => alpha,alpha'-Trehalose 6-phosphate. UDP-glucose + alpha-D-Glucose 6-phosphate <=> UDP + alpha,alpha'-Trehalose 6-phosphate (R02737, EC 2.4.1.15). Catalysed by trehalose 6-phosphate synthase/phosphatase: P186_0820.
  alpha,alpha'-Trehalose 6-phosphate => alpha,alpha-Trehalose. alpha,alpha'-Trehalose 6-phosphate + H2O <=> alpha,alpha-Trehalose + Orthophosphate (R02778, EC 3.1.3.12). Catalysed by trehalose 6-phosphate synthase/phosphatase: P186_0820.
  Cellobiose => D-Glucose. Cellobiose + H2O <=> 2 D-Glucose (R00306, EC 3.2.1.21). Catalysed by beta-glucosidase: P186_0066.
  Cellodextrin => Cellobiose + D-Glucose. Cellodextrin + (n-2) H2O <=> (n-2) D-Glucose + Cellobiose (R02887, EC 3.2.1.21). Catalysed by beta-glucosidase: P186_0066.
  Starch => D-Glucose. Starch + H2O <=> D-Glucose + Starch (R01790, EC 3.2.1.3). Catalysed by glucoamylase: P186_1935.
  Starch <=> Dextrin + Maltose (R02112, EC 3.2.1.1). Catalysed by alpha-amylase: P186_0604.
  Maltose => D-Glucose. Maltose + H2O <=> 2 D-Glucose (R00028, EC 3.2.1.20). Catalysed by alpha-glucosidase: P186_0210.
  Maltose => D-Glucose + Amylose. Amylose + n D-Glucose <=> n Maltose (R05196, EC 2.4.1.25). Catalysed by 4-alpha-glucanotransferase: P186_2573.
  Dextrin => D-Glucose. Dextrin + H2O <=> D-Glucose + Dextrin (R01791, EC 3.2.1.3). Catalysed by glucoamylase: P186_1935.
  Maltodextrin => Maltose. Maltodextrin + H2O <=> Maltose (R11262, EC 3.2.1.1). Catalysed by alpha-amylase: P186_0604.
  Sucrose => D-Glucose + D-Fructose. Sucrose + H2O <=> D-Fructose + D-Glucose (R00801, EC 3.2.1.20). Catalysed by alpha-glucosidase: P186_0210.
  beta-D-Glucoside => D-Glucose. beta-D-Glucoside + H2O <=> D-Glucose + ROH (R03527, EC 3.2.1.21). Catalysed by beta-glucosidase: P186_0066.

Name of this pathway: Starch and sucrose metabolism - Pyrobaculum ferrireducens
KEGG pathway pyr00500
Class: Metabolism > Carbohydrate metabolism
